Lipoprotein biosynthesis (N-acyl transfer) in Sphingomonas psychrotolerans

Class: Protein modification. Proteins placed by automatic annotation (unreviewed entries).

Member: apolipoprotein N-acyltransferase (EC 2.3.1.269). Genes: lnt (CVN68_17755, A0A2K8MI60)
  N-terminal S-1,2-diacyl-sn-glyceryl-L-cysteinyl-[lipoprotein] + a glycerophospholipid = N-acyl-S-1,2-diacyl-sn-glyceryl-L-cysteinyl-[lipoprotein] + a 2-acyl-sn-glycero-3-phospholipid + H(+) [RHEA:48228]
